A KEGG organism pathway
Organism: Pogonomyrmex barbatus (red harvester ant) (Eukaryotes > Animals > Insects > Hymenoptera)
Derived from the reference map by orthology, which does not show that the pathway is active here.

Interactions and regulation (reference wiring, genes placed by orthology)
* aos inhibits Egfr.
* Egfr activates drk.
* Sos binds drk.
* Ras85D binds drk.
* Ras85D activates 105434155 [BRAF]/105434156 [BRAF].
* 105434155 [BRAF]/105434156 [BRAF] phosphorylates Dsor1.
* Dsor1 phosphorylates rl.
* rl phosphorylates pnt.
* rl inhibits aop.
* pnt inhibits 105423173 [BR-C].

Genes
* Egfr (105427056): epidermal growth factor receptor isoform X1 [K04361; EC 2.7.10.1]
* drk (105428079): protein enhancer of sevenless 2B [K04364]
* Sos (105423636): LOW QUALITY PROTEIN: protein son of sevenless [K03099]
* Ras85D (105428488): GTPase HRas [K07827]
* 105434155: raf homolog serine/threonine-protein kinase phl-like [K04365; EC 2.7.11.1]
* 105434156: serine/threonine-protein kinase A-Raf-like [K04365; EC 2.7.11.1]
* Dsor1 (105423551): LOW QUALITY PROTEIN: dual specificity mitogen-activated protein kinase kinase dSOR1 [K04368; EC 2.7.12.2]
* rl (105424175): mitogen-activated protein kinase 1 [K04371; EC 2.7.11.24]
* aop (105431800): ets DNA-binding protein pokkuri [K03211]
* pnt (105423609): ETS-like protein pointed, isoform P2/D isoform X1 [K02678]
* 105423173: broad-complex core protein isoform 6 isoform X1 [K02174]
* aos (105433748): protein giant-lens [K02104]
* N (105432238): neurogenic locus Notch protein [K02599]
* egh (105431476): beta-1,4-mannosyltransferase egh [K02359; EC 2.4.1.-]
* brn (105432777): beta-1,3-galactosyltransferase brn [K02175; EC 2.4.1.62, 2.4.1.-]
* 105430966: R3H domain-containing protein 1 isoform X1 [K02360]
* orb (105430003): LOW QUALITY PROTEIN: cytoplasmic polyadenylation element-binding protein 1-B-like [K02602]
* orb2 (105433196): mushroom body large-type Kenyon cell-specific protein 1-like [K02602]
* 105422962: protein aubergine-like [K02156]
* AGO3 (105427697): piwi-like protein 1 [K02156]
* 105431673: LOW QUALITY PROTEIN: protein piwi-like [K02156]
* sqd (105427091): RNA-binding protein squid isoform X1 [K03102]
* 105433063: RNA-binding protein squid-like [K03102]
* 105433085: RNA-binding protein squid-like isoform X1 [K03102]
* 105430125: CUGBP Elav-like family member 2 isoform X1 [K02177]
* 105422238: formin-2 [K02184]
* spir (105422103): protein spire [K02098]

Name of this pathway: Dorso-ventral axis formation - Pogonomyrmex barbatus (red harvester ant)
KEGG pathway pbar04320
Class: Organismal Systems > Development and regeneration
